EMBL GEMs Xenorhabdus cabanillasii JM26: Histidine metabolism
Organism: Xenorhabdus cabanillasii JM26
14 reactions and 14 genes.
The model file names no subsystems; reactions are grouped by the subsystem or pathway that their identifiers have in BiGG, VMH, KEGG or MetaCyc, so a group may be only a fragment of its pathway.

- ATP + Alpha-D-Ribose 5-phosphate <-> AMP + H+ + 5-Phospho-alpha-D-ribose 1-diphosphate in the cytosol. Phosphoribosylpyrophosphate synthetase (EC 2.7.6.1), encoded by WP_072022002.1.
- ATP + 5-Phospho-alpha-D-ribose 1-diphosphate -> Diphosphate + 1-(5-Phosphoribosyl)-ATP in the cytosol. ATP phosphoribosyltransferase (EC 2.4.2.17), encoded by WP_038259475.1.
- H2O + 1-(5-Phosphoribosyl)-ATP -> H+ + Diphosphate + 1-(5-Phosphoribosyl)-AMP in the cytosol. Phosphoribosyl-ATP pyrophosphatase (EC 3.6.1.31), encoded by WP_038259481.1.
- H2O + 1-(5-Phosphoribosyl)-AMP -> 1-(5-Phosphoribosyl)-5-[(5-phosphoribosylamino)methylideneamino]imidazole-4-carboxamide in the cytosol. Phosphoribosyl-AMP cyclohydrolase (EC 3.5.4.19), encoded by WP_038259481.1.
- 1-(5-Phosphoribosyl)-5-[(5-phosphoribosylamino)methylideneamino]imidazole-4-carboxamide <-> 5-[(5-phospho-1-deoxyribulos-1-ylamino)methylideneamino]-1-(5-phosphoribosyl)imidazole-4-carboxamide in the cytosol. 1-(5-phosphoribosyl)-5-[(5-phosphoribosylamino)methylideneamino)imidazole-4-carboxamide isomerase (EC 5.3.1.16), encoded by WP_038259479.1.
- L-Glutamine + 5-[(5-phospho-1-deoxyribulos-1-ylamino)methylideneamino]-1-(5-phosphoribosyl)imidazole-4-carboxamide -> 5-Amino-1-(5-Phospho-D-ribosyl)imidazole-4-carboxamide + D-erythro-1-(Imidazol-4-yl)glycerol 3-phosphate + L-Glutamate + H+ in the cytosol. Imidazole-glycerol-3-phosphate synthase (EC 4.1.3.-), encoded by WP_038259480.1 and WP_038259490.1.
- D-erythro-1-(Imidazol-4-yl)glycerol 3-phosphate -> H2O + 3-(Imidazol-4-yl)-2-oxopropyl phosphate in the cytosol. Imidazoleglycerol-phosphate dehydratase (EC 4.2.1.19), encoded by WP_038259477.1.
- L-Glutamate + 3-(Imidazol-4-yl)-2-oxopropyl phosphate -> 2-Oxoglutarate + L-Histidinol phosphate in the cytosol. Histidinol-phosphate transaminase (EC 2.6.1.9), encoded by WP_038259476.1.
- H2O + L-Histidinol phosphate -> L-Histidinol + Phosphate in the cytosol. Histidinol-phosphatase (EC 3.1.3.15), encoded by WP_038259477.1 or WP_084766503.1.
- H2O + L-Histidinol + 2 NAD+ -> 3 H+ + L-Histidine + 2 NADH in the cytosol. Histidinol dehydrogenase (EC 1.1.1.23), encoded by WP_051502187.1.
- L-Histidine -> Ammonium + Urocanate in the cytosol. Histidase r (EC 4.3.1.3), encoded by WP_038266907.1.
- H2O + Urocanate -> 4-Imidazolone-5-propanoate in the cytosol. Urocanase (EC 4.2.1.49), encoded by WP_038266904.1.
- H2O + 4-Imidazolone-5-propanoate -> H+ + N-Formimidoyl-L-glutamate in the cytosol. Imidazolonepropionase (EC 3.5.2.7), encoded by WP_038266894.1.
- H+ + H2O + N-Formimidoyl-L-glutamate -> L-Glutamate + Formamide in the cytosol. Formimidoylglutamase (EC 3.5.3.8), encoded by WP_038266897.1.

Genes: WP_038259475.1, WP_038266897.1, WP_038266907.1, WP_051502187.1, WP_038259477.1, WP_084766503.1, WP_038259476.1, WP_038259480.1, WP_038259490.1, WP_038266894.1, WP_038259481.1, WP_038259479.1, WP_072022002.1, WP_038266904.1